GMP biosynthesis in Polynucleobacter tropicus

Class: Purine metabolism. Proteins placed by automatic annotation (unreviewed entries).

Sub-pathway: GMP from XMP (L-Gln route)
Step 1 of 1: GMP synthase (glutamine-hydrolyzing) (EC 6.3.5.2). Genes: guaA (DCO17_07435, A0A6M9PWI8)
  XMP + L-glutamine + ATP + H2O = GMP + L-glutamate + AMP + diphosphate + 2 H(+) [RHEA:11680]
